One subsystem of EMBL GEMs Rubrivivax gelatinosus IL144, a genome-scale metabolic model of Rubrivivax gelatinosus IL144: 3 reactions and 3 genes.
The model file names no subsystems; reactions are grouped by the subsystem or pathway that their identifiers have in BiGG, VMH, KEGG or MetaCyc, so a group may be only a fragment of its pathway.

1. DCTP deaminase, EC 3.5.4.13
   CTP + H+ + H2O => Ammonium + UTP  (cytosol)
   Genes: dcd

2. ITP:cytidine 5'-phosphotransferase, EC 2.7.1.48
   Cytidine + ITP => CMP + H+ + IDP  (cytosol)
   Genes: WP_014426948.1 or WP_043784286.1

3. Uridine kinase (ITP:Uridine), EC 2.7.1.48
   ITP + Uridine => H+ + IDP + UMP  (cytosol)
   Genes: WP_014426948.1 or WP_043784286.1

Subsystem: Pyrimidine metabolism